MapMan bin: Cellular respiration > pyruvate oxidation > mitochondrial pyruvate dehydrogenase complex > component E1 heterodimer > subunit beta
Species: Populus trichocarpa
Database: MapMan bin assignment (PLAZA 5.0)
Identifier: 2.2.1.1.2
Parent bin: Cellular respiration > pyruvate oxidation > mitochondrial pyruvate dehydrogenase complex > component E1 heterodimer

Genes assigned to this bin (2):
- LOC7482805 (pyruvate dehydrogenase E1 component subunit beta-1, mitochondrial)
- LOC7496549 (pyruvate dehydrogenase E1 component subunit beta-1, mitochondrial)
